Heme biosynthesis in Halothece sp. PCC 7418

Genome GCF_000317635.1 (Cyanobacteriota); 12 of 14 orthologous groups present.

- GlnS, Glutamyl-tRNA synthetase (COG0008; EC 6.1.1.17): PCC7418_RS02925 (WP_015224685.1, 481 aa)
- HemA, Glutamyl-tRNA reductase (COG0373; EC 1.2.1.70): PCC7418_RS12390 (WP_015226533.1, 428 aa)
- HemL, Glutamate-1-semialdehyde aminotransferase (COG0001; EC 5.4.3.8): PCC7418_RS10080 (WP_015226072.1, 433 aa)
- HemB, Delta-aminolevulinic acid dehydratase (porphobilinogen synthase) (COG0113; EC 4.2.1.24): PCC7418_RS06175 (WP_015225322.1, 340 aa)
- HemC, Porphobilinogen deaminase (COG0181; EC 2.5.1.61): PCC7418_RS13090 (WP_015226667.1, 321 aa)
- HemD, Uroporphyrinogen-III synthase (COG1587; EC 4.2.1.75): PCC7418_RS01650 (WP_015224436.1, 265 aa)
- HemE, Uroporphyrinogen-III decarboxylase (COG0407; EC 4.1.1.37): PCC7418_RS09885 (WP_015226033.1, 348 aa)
- HemF, Coproporphyrinogen III oxidase, oxygen-dependent (COG0408; EC 1.3.3.3): PCC7418_RS04335 (WP_015224958.1, 346 aa)
- HemN, Coproporphyrinogen III oxidase, SAM-dependent (COG0635; EC 1.3.98.3): PCC7418_RS01580 (WP_015224422.1, 402 aa), PCC7418_RS08470 (WP_015225755.1, 463 aa)
- FldA, Protoporphyrinogen IX dehydrogenase (menaquionone) (COG0716; EC 1.3.5.3): PCC7418_RS17755 (WP_015227568.1, 170 aa)
- HemY, Protoporphyrinogen IX oxidase (COG1232; EC 1.3.3.4): PCC7418_RS04165 (WP_015224927.1, 466 aa)
- HemH, Protoheme ferro-lyase (ferrochelatase) (COG0276; EC 4.99.1.1): PCC7418_RS01120 (WP_015224334.1, 391 aa), PCC7418_RS06680 (WP_015225419.1, 387 aa)
Not found in this genome: HemJ (COG1981), CysG2 (COG1648)
